Lysine biosynthesis - Deinococcus sp. AJ005
KEGG pathway dein00300
Organism: Deinococcus sp. AJ005 (Prokaryotes > Bacteria > Deinococcota > Deinococcus)
Projected from a reference pathway through KEGG orthologs, so not all of it need apply to this organism.
Class: Metabolism > Amino acid metabolism

[Lysine biosynthesis, mediated by LysW, 2-aminoadipate => lysine (module M00031, complete in this genome)]
(1) L-2-Aminoadipate => LysW-gamma-L-alpha-aminoadipate. L-2-Aminoadipate + alpha-Aminoadipate carrier protein LysW + ATP <=> LysW-gamma-L-alpha-aminoadipate + ADP + Orthophosphate (R09775, EC 6.3.2.43). Catalysed by [lysine-biosynthesis-protein LysW]---L-2-aminoadipate ligase: lysX (DAAJ005_09940).
(2) LysW-gamma-L-alpha-aminoadipate => LysW-gamma-L-alpha-aminoadipyl 6-phosphate. LysW-gamma-L-alpha-aminoadipate + ATP <=> LysW-gamma-L-alpha-aminoadipyl 6-phosphate + ADP (R09776, EC 2.7.2.17). Catalysed by [amino group carrier protein]-L-2-aminoadipate/L-glutamate 6-kinase: DAAJ005_04900.
(3) LysW-gamma-L-alpha-aminoadipyl 6-phosphate => LysW-gamma-L-alpha-aminoadipate 6-semialdehyde. LysW-gamma-L-alpha-aminoadipyl 6-phosphate + NADPH + H+ <=> LysW-gamma-L-alpha-aminoadipate 6-semialdehyde + NADP+ + Orthophosphate (R09777, EC 1.2.1.103). Catalysed by [amino group carrier protein]-6-phospho-L-2-aminoadipate/5-phospho-L-glutamate reductase: DAAJ005_07915.
(4) LysW-gamma-L-alpha-aminoadipate 6-semialdehyde => LysW-gamma-L-lysine. LysW-gamma-L-alpha-aminoadipate 6-semialdehyde + L-Glutamate <=> LysW-gamma-L-lysine + 2-Oxoglutarate (R09778, EC 2.6.1.118). Catalysed by [amino-group carrier protein]-gamma-(L-lysyl/L-ornithyl)-L-glutamate aminotransferase: DAAJ005_12805.
(5) LysW-gamma-L-lysine => L-Lysine. LysW-gamma-L-lysine + H2O <=> L-Lysine + alpha-Aminoadipate carrier protein LysW (R09779, EC 3.5.1.130). Catalysed by [amino group carrier protein]-lysine/ornithine hydrolase: DAAJ005_05770.

[Lysine biosynthesis, 2-oxoglutarate => 2-oxoadipate (module M00433, complete in this genome)]
(1) 2-Oxoglutarate + Acetyl-CoA => (R)-2-Hydroxybutane-1,2,4-tricarboxylate. Acetyl-CoA + H2O + 2-Oxoglutarate <=> (R)-2-Hydroxybutane-1,2,4-tricarboxylate + CoA (R00271, EC 2.3.3.14). Catalysed by homocitrate synthase: lysS (DAAJ005_07905).
(2) (R)-2-Hydroxybutane-1,2,4-tricarboxylate <=> (Z)-But-1-ene-1,2,4-tricarboxylate. (R)-2-Hydroxybutane-1,2,4-tricarboxylate <=> (Z)-But-1-ene-1,2,4-tricarboxylate + H2O (R03444, EC 4.2.1.114). Catalysed by methanogen homoaconitase large subunit: DAAJ005_11930; methanogen homoaconitase small subunit: DAAJ005_09955.
(3) (Z)-But-1-ene-1,2,4-tricarboxylate <=> Homoisocitrate. Homoisocitrate <=> (Z)-But-1-ene-1,2,4-tricarboxylate + H2O (R04371, EC 4.2.1.114). Catalysed by methanogen homoaconitase large subunit: DAAJ005_11930; methanogen homoaconitase small subunit: DAAJ005_09955.
- Alternative to steps 2-3: (R)-2-Hydroxybutane-1,2,4-tricarboxylate <=> Homoisocitrate (R09720, EC 4.2.1.114). Catalysed by methanogen homoaconitase large subunit: DAAJ005_11930; methanogen homoaconitase small subunit: DAAJ005_09955.
(4) Homoisocitrate <=> 2-Oxoadipate. Homoisocitrate + NAD+ <=> 2-Oxoadipate + CO2 + NADH + H+ (R01934, EC 1.1.1.87). Catalysed by homoisocitrate dehydrogenase: DAAJ005_11775.

[Lysine biosynthesis, succinyl-DAP pathway, aspartate => lysine (module M00016, partly present)]
(1) L-Aspartate => 4-Phospho-L-aspartate. ATP + L-Aspartate <=> ADP + 4-Phospho-L-aspartate (R00480, EC 2.7.2.4). Catalysed by aspartate kinase: DAAJ005_11725.
(2) 4-Phospho-L-aspartate => L-Aspartate 4-semialdehyde. L-Aspartate 4-semialdehyde + Orthophosphate + NADP+ <=> 4-Phospho-L-aspartate + NADPH + H+ (R02291, EC 1.2.1.11). Catalysed by aspartate-semialdehyde dehydrogenase: DAAJ005_16625.
(3) L-Aspartate 4-semialdehyde => (2S,4S)-4-Hydroxy-2,3,4,5-tetrahydrodipicolinate. L-Aspartate 4-semialdehyde + Pyruvate <=> (2S,4S)-4-Hydroxy-2,3,4,5-tetrahydrodipicolinate + H2O (R10147, EC 4.3.3.7). Catalysed by 4-hydroxy-tetrahydrodipicolinate synthase: DAAJ005_09595.
(4) (2S,4S)-4-Hydroxy-2,3,4,5-tetrahydrodipicolinate => 2,3,4,5-Tetrahydrodipicolinate. Reaction R04198 or R04199. No gene is listed for this step.
(5) 2,3,4,5-Tetrahydrodipicolinate => N-Succinyl-2-L-amino-6-oxoheptanedioate. Reaction R04365. No gene is listed for this step.
(6) N-Succinyl-2-L-amino-6-oxoheptanedioate <=> N-Succinyl-LL-2,6-diaminoheptanedioate. N-Succinyl-LL-2,6-diaminoheptanedioate + 2-Oxoglutarate <=> N-Succinyl-2-L-amino-6-oxoheptanedioate + L-Glutamate (R04475, EC 2.6.1.17). Catalysed by N-succinyldiaminopimelate aminotransferase: DAAJ005_18100.
(7) N-Succinyl-LL-2,6-diaminoheptanedioate => LL-2,6-Diaminoheptanedioate. Reaction R02734. No gene is listed for this step.
(8) LL-2,6-Diaminoheptanedioate <=> meso-2,6-Diaminoheptanedioate. Reaction R02735. No gene is listed for this step.
(9) meso-2,6-Diaminoheptanedioate => L-Lysine. meso-2,6-Diaminoheptanedioate <=> L-Lysine + CO2 (R00451, EC 4.1.1.20). Catalysed by diaminopimelate decarboxylase: lysA (DAAJ005_07535).

[Further reactions]
- 2-Oxoadipate <=> L-2-Aminoadipate. L-2-Aminoadipate + 2-Oxoglutarate <=> 2-Oxoadipate + L-Glutamate (R01939, EC 2.6.1.39). Catalysed by 2-aminoadipate transaminase: DAAJ005_14730.
- meso-2,6-Diaminoheptanedioate => UDP-N-acetylmuramoyl-L-alanyl-gamma-D-glutamyl-meso-2,6-diaminopimelate. ATP + UDP-N-acetylmuramoyl-L-alanyl-D-glutamate + meso-2,6-Diaminoheptanedioate <=> ADP + Orthophosphate + UDP-N-acetylmuramoyl-L-alanyl-gamma-D-glutamyl-meso-2,6-diaminopimelate (R02788, EC 6.3.2.13). Catalysed by UDP-N-acetylmuramoyl-L-alanyl-D-glutamate--2,6-diaminopimelate ligase: DAAJ005_17870.
- UDP-N-acetylmuramoyl-L-alanyl-gamma-D-glutamyl-meso-2,6-diaminopimelate => UDP-N-acetylmuramoyl-L-alanyl-D-glutamyl-6-carboxy-L-lysyl-D-alanyl-D-alanine. ATP + UDP-N-acetylmuramoyl-L-alanyl-gamma-D-glutamyl-meso-2,6-diaminopimelate + D-Alanyl-D-alanine <=> ADP + Orthophosphate + UDP-N-acetylmuramoyl-L-alanyl-D-glutamyl-6-carboxy-L-lysyl-D-alanyl-D-alanine (R04617, EC 6.3.2.10). Catalysed by UDP-N-acetylmuramoyl-tripeptide--D-alanyl-D-alanine ligase: murF (DAAJ005_13355).
- L-Homoserine <=> L-Aspartate 4-semialdehyde. L-Homoserine + NAD+ <=> L-Aspartate 4-semialdehyde + NADH + H+ (R01773, EC 1.1.1.3). Catalysed by homoserine dehydrogenase: DAAJ005_16415.
- L-Homoserine <=> L-Aspartate 4-semialdehyde. L-Homoserine + NADP+ <=> L-Aspartate 4-semialdehyde + NADPH + H+ (R01775, EC 1.1.1.3). Catalysed by homoserine dehydrogenase: DAAJ005_16415.

[Other genes on the map]
- lysW (DAAJ005_09945): lysine biosynthesis protein LysW [K05826]

[Modules complete in this genome]
- Lysine biosynthesis, mediated by LysW, 2-aminoadipate => lysine (M00031)
- Lysine biosynthesis, 2-oxoglutarate => 2-oxoadipate (M00433)
